KEGG_ATP_PHOSPHORIBOSYLTRANSFERASE
Populus trichocarpa, PlantGSEA

ATP phosphoribosyltransferase

Genes (2):
Potri.004G222400 Potri.019G057200
